A KEGG organism pathway
Organism: Carnobacterium antarcticum (Prokaryotes > Bacteria > Bacilli > Carnobacterium)
Projected from a reference pathway through KEGG orthologs, so not all of it need apply to this organism.

## Reaction sequence 1
1) Pyruvate + Thiamin diphosphate => 2-(alpha-Hydroxyethyl)thiamine diphosphate. Pyruvate + Thiamin diphosphate <=> 2-(alpha-Hydroxyethyl)thiamine diphosphate + CO2 (R00014, EC 1.2.4.1). Catalysed by pyruvate dehydrogenase E1 component subunit alpha: NY10_1478, NY10_262; pyruvate dehydrogenase E1 component subunit beta: NY10_1477, NY10_263.
2) 2-(alpha-Hydroxyethyl)thiamine diphosphate + Enzyme N6-(lipoyl)lysine <=> [Dihydrolipoyllysine-residue acetyltransferase] S-acetyldihydrolipoyllysine + Thiamin diphosphate (R03270, EC 1.2.4.1). Catalysed by pyruvate dehydrogenase E1 component subunit alpha: NY10_1478, NY10_262; pyruvate dehydrogenase E1 component subunit beta: NY10_1477, NY10_263.
3) [Dihydrolipoyllysine-residue acetyltransferase] S-acetyldihydrolipoyllysine <=> Acetyl-CoA + Enzyme N6-(dihydrolipoyl)lysine. Acetyl-CoA + Enzyme N6-(dihydrolipoyl)lysine <=> CoA + [Dihydrolipoyllysine-residue acetyltransferase] S-acetyldihydrolipoyllysine (R02569, EC 2.3.1.12). Catalysed by pyruvate dehydrogenase E2 component (dihydrolipoyllysine-residue acetyltransferase): NY10_1476, NY10_264.
- Alternative to steps 1-3: Pyruvate => Acetyl-CoA. Pyruvate + CoA + NAD+ <=> Acetyl-CoA + CO2 + NADH + H+ (R00209, EC 1.2.1.104). Catalysed by pyruvate dehydrogenase E1 component subunit alpha: NY10_1478, NY10_262; pyruvate dehydrogenase E1 component subunit beta: NY10_1477, NY10_263; dihydrolipoyl dehydrogenase: NY10_1475, NY10_265, NY10_767; pyruvate dehydrogenase E2 component (dihydrolipoyllysine-residue acetyltransferase): NY10_1476, NY10_264.
4) Enzyme N6-(dihydrolipoyl)lysine <=> Enzyme N6-(lipoyl)lysine. Enzyme N6-(dihydrolipoyl)lysine + NAD+ <=> Enzyme N6-(lipoyl)lysine + NADH + H+ (R07618, EC 1.8.1.4). Catalysed by dihydrolipoyl dehydrogenase: NY10_1475, NY10_265, NY10_767.

## Reaction sequence 2
1) Acetyl-CoA <=> Acetyl phosphate. Acetyl-CoA + Orthophosphate <=> CoA + Acetyl phosphate (R00230, EC 2.3.1.8). Catalysed by phosphate acetyltransferase: NY10_1314.
2) Acetyl phosphate <=> Acetate. ATP + Acetate <=> ADP + Acetyl phosphate (R00315, EC 2.7.2.1). Catalysed by acetate kinase: NY10_225.

## Further reactions
- Pyruvate <=> Phosphoenolpyruvate. ATP + Pyruvate + Orthophosphate <=> AMP + Phosphoenolpyruvate + Diphosphate (R00206, EC 2.7.9.1). Catalysed by pyruvate, orthophosphate dikinase: NY10_1492.
- Phosphoenolpyruvate => Pyruvate. ATP + Pyruvate <=> ADP + Phosphoenolpyruvate (R00200, EC 2.7.1.40). Catalysed by pyruvate kinase: NY10_361.
- Pyruvate => Acetyl phosphate. Pyruvate + Orthophosphate + Oxygen <=> Acetyl phosphate + Hydrogen peroxide + CO2 (R00207, EC 1.2.3.3). Catalysed by pyruvate oxidase: NY10_1620.
- Acetyl phosphate => Acetate. Acetyl phosphate + H2O <=> Acetate + Orthophosphate (R00317, EC 3.6.1.7). Catalysed by acylphosphatase: NY10_2372.
- Acetyl-CoA + Formate <=> Pyruvate. Acetyl-CoA + Formate <=> CoA + Pyruvate (R00212, EC 2.3.1.54). Catalysed by formate C-acetyltransferase: NY10_637.
- Acetyl-CoA => Acetoacetyl-CoA. 2 Acetyl-CoA <=> CoA + Acetoacetyl-CoA (R00238, EC 2.3.1.9). Catalysed by acetyl-CoA C-acetyltransferase: NY10_1375, NY10_1486.
- Pyruvate => Oxaloacetate. ATP + Pyruvate + HCO3- <=> ADP + Orthophosphate + Oxaloacetate (R00344, EC 6.4.1.1). Catalysed by pyruvate carboxylase: NY10_272.
- Acetyl-CoA => Malonyl-CoA. ATP + Acetyl-CoA + HCO3- <=> ADP + Orthophosphate + Malonyl-CoA (R00742, EC 6.4.1.2). Catalysed by acetyl-CoA carboxylase, biotin carboxylase subunit: NY10_479; acetyl-CoA carboxylase carboxyl transferase subunit alpha: NY10_481; acetyl-CoA carboxylase carboxyl transferase subunit beta: NY10_480; acetyl-CoA carboxylase biotin carboxyl carrier protein: NY10_477.
- (R)-Lactate <=> Pyruvate. (R)-Lactate + NAD+ <=> Pyruvate + NADH + H+ (R00704, EC 1.1.1.28). Catalysed by D-lactate dehydrogenase: NY10_841.
- Oxaloacetate <=> Phosphoenolpyruvate. ATP + Oxaloacetate <=> ADP + Phosphoenolpyruvate + CO2 (R00341, EC 4.1.1.49). Catalysed by phosphoenolpyruvate carboxykinase (ATP): NY10_728.
- Phosphoenolpyruvate => Pyruvate. Nucleoside triphosphate + Pyruvate <=> NDP + Phosphoenolpyruvate (R02320, EC 2.7.1.40). Catalysed by pyruvate kinase: NY10_361.
- Oxaloacetate => Pyruvate. Oxaloacetate + 2 Sodium cation <=> Pyruvate + CO2 + 2 Sodium cation (R12212, EC 7.2.4.2). Catalysed by oxaloacetate decarboxylase (Na+ extruding) subunit alpha: NY10_727; carboxybiotin decarboxylase: NY10_724.
- (S)-Lactate <=> Pyruvate. (S)-Lactate + NAD+ <=> Pyruvate + NADH + H+ (R00703, EC 1.1.1.27). Catalysed by L-lactate dehydrogenase: NY10_1858, NY10_266.
- Acetaldehyde <=> Acetyl-CoA. Acetaldehyde + CoA + NAD+ <=> Acetyl-CoA + NADH + H+ (R00228, EC 1.2.1.10). Catalysed by acetaldehyde dehydrogenase / alcohol dehydrogenase: NY10_2402.
- Ethanol <=> Acetaldehyde. Ethanol + NAD+ <=> Acetaldehyde + NADH + H+ (R00754, EC 1.1.1.1). Catalysed by S-(hydroxymethyl)glutathione dehydrogenase / alcohol dehydrogenase: NY10_1567; acetaldehyde dehydrogenase / alcohol dehydrogenase: NY10_2402.
- (R)-S-Lactoylglutathione => (R)-Lactate. (R)-S-Lactoylglutathione + H2O <=> Glutathione + (R)-Lactate (R01736, EC 3.1.2.6). Catalysed by hydroxyacylglutathione hydrolase: NY10_1343, NY10_1788.
- Methylglyoxal <=> (S)-Lactaldehyde. (S)-Lactaldehyde + NADP+ <=> Methylglyoxal + NADPH + H+ (R02260, EC 1.1.1.283). Catalysed by methylglyoxal/glyoxal reductase: NY10_700.
- (R)-S-Lactoylglutathione <=> Methylglyoxal. (R)-S-Lactoylglutathione <=> Glutathione + Methylglyoxal (R02530, EC 4.4.1.5). Catalysed by lactoylglutathione lyase: NY10_1190, NY10_1397, NY10_1785, NY10_1798.

Name of this pathway: Pyruvate metabolism - Carnobacterium antarcticum
KEGG pathway carc00620
Class: Metabolism > Carbohydrate metabolism

## Modules complete in this genome
- Phosphate acetyltransferase-acetate kinase pathway, acetyl-CoA => acetate (M00579)
- Pyruvate oxidation, pyruvate => acetyl-CoA (M00307)
